IMP biosynthesis via de novo pathway in Mycobacterium riyadhense

Class: Purine metabolism. Proteins placed by automatic annotation (unreviewed entries).

Sub-pathway: IMP from 5-formamido-1-(5-phospho-D-ribosyl)imidazole-4-carboxamide
Step 1 of 1: IMP cyclohydrolase (EC 3.5.4.10); phosphoribosylaminoimidazolecarboxamide formyltransferase (EC 2.1.2.3). Genes: purH (AWC22_05320, A0A1X2BD05)
  IMP + H2O = 5-formamido-1-(5-phospho-D-ribosyl)imidazole-4-carboxamide [RHEA:18445]
  (6R)-10-formyltetrahydrofolate + 5-amino-1-(5-phospho-beta-D-ribosyl)imidazole-4-carboxamide = 5-formamido-1-(5-phospho-D-ribosyl)imidazole-4-carboxamide + (6S)-5,6,7,8-tetrahydrofolate [RHEA:22192]

Sub-pathway: N(1)-(5-phospho-D-ribosyl)glycinamide from 5-phospho-alpha-D-ribose 1-diphosphate
Step 1 of 2: amidophosphoribosyltransferase (EC 2.4.2.14). Genes: purF (AWC22_14180, A0A1X2D7Q7)
  5-phospho-beta-D-ribosylamine + L-glutamate + diphosphate = 5-phospho-alpha-D-ribose 1-diphosphate + L-glutamine + H2O [RHEA:14905]
Step 2 of 2: phosphoribosylamine--glycine ligase (EC 6.3.4.13). Genes: purD (AWC22_13935, A0A1X2D7D7)
  5-phospho-beta-D-ribosylamine + glycine + ATP = N(1)-(5-phospho-beta-D-ribosyl)glycinamide + ADP + phosphate + H(+) [RHEA:17453]

Sub-pathway: N(2)-formyl-N(1)-(5-phospho-D-ribosyl)glycinamide from N(1)-(5-phospho-D-ribosyl)glycinamide (10-formyl THF route)
Step 1 of 1: phosphoribosylglycinamide formyltransferase 1 (EC 2.1.2.2). Genes: purN (AWC22_05315, A0A1X2BC02)
  N(1)-(5-phospho-beta-D-ribosyl)glycinamide + (6R)-10-formyltetrahydrofolate = N(2)-formyl-N(1)-(5-phospho-beta-D-ribosyl)glycinamide + (6S)-5,6,7,8-tetrahydrofolate + H(+) [RHEA:15053]

Sub-pathway: 5-amino-1-(5-phospho-D-ribosyl)imidazole from N(2)-formyl-N(1)-(5-phospho-D-ribosyl)glycinamide
Step 1 of 2: phosphoribosylformylglycinamidine synthase (EC 6.3.5.3). Genes: purS (AWC22_14070, A0A1X2D7N6), purL (AWC22_14150, A0A1X2D870)
  N(2)-formyl-N(1)-(5-phospho-beta-D-ribosyl)glycinamide + L-glutamine + ATP + H2O = 2-formamido-N(1)-(5-O-phospho-beta-D-ribosyl)acetamidine + L-glutamate + ADP + phosphate + H(+) [RHEA:17129]
Step 1 of 2: phosphoribosylformylglycinamidine synthase (EC 6.3.5.3); glutaminase (EC 3.5.1.2). Genes: purQ (AWC22_14075, A0A1X2D7P4)
  N(2)-formyl-N(1)-(5-phospho-beta-D-ribosyl)glycinamide + L-glutamine + ATP + H2O = 2-formamido-N(1)-(5-O-phospho-beta-D-ribosyl)acetamidine + L-glutamate + ADP + phosphate + H(+) [RHEA:17129]
  L-glutamine + H2O = L-glutamate + NH4(+) [RHEA:15889]
Step 2 of 2: phosphoribosylformylglycinamidine cyclo-ligase (EC 6.3.3.1). Genes: purM (AWC22_14185, A0A1X2D7U9)
  2-formamido-N(1)-(5-O-phospho-beta-D-ribosyl)acetamidine + ATP = 5-amino-1-(5-phospho-beta-D-ribosyl)imidazole + ADP + phosphate + H(+) [RHEA:23032]

Sub-pathway: 5-amino-1-(5-phospho-D-ribosyl)imidazole-4-carboxylate from 5-amino-1-(5-phospho-D-ribosyl)imidazole (N5-CAIR route)
Step 1 of 2: 5-(carboxyamino)imidazole ribonucleotide synthase (EC 6.3.4.18). Genes: purK (AWC22_21480, A0A1X2CJM0)
  5-amino-1-(5-phospho-beta-D-ribosyl)imidazole + hydrogencarbonate + ATP = 5-carboxyamino-1-(5-phospho-D-ribosyl)imidazole + ADP + phosphate + 2 H(+) [RHEA:19317]
Step 2 of 2: 5-(carboxyamino)imidazole ribonucleotide mutase (EC 5.4.99.18). Genes: purE (AWC22_21475, A0A1X2CJY4)
  5-carboxyamino-1-(5-phospho-D-ribosyl)imidazole + H(+) = 5-amino-1-(5-phospho-D-ribosyl)imidazole-4-carboxylate [RHEA:13193]

Sub-pathway: 5-amino-1-(5-phospho-D-ribosyl)imidazole-4-carboxamide from 5-amino-1-(5-phospho-D-ribosyl)imidazole-4-carboxylate
Step 1 of 2: phosphoribosylaminoimidazolesuccinocarboxamide synthase (EC 6.3.2.6). Genes: purC (AWC22_14015, A0A1X2D7M5)
  5-amino-1-(5-phospho-D-ribosyl)imidazole-4-carboxylate + L-aspartate + ATP = (2S)-2-[5-amino-1-(5-phospho-beta-D-ribosyl)imidazole-4-carboxamido]succinate + ADP + phosphate + 2 H(+) [RHEA:22628]
Step 2 of 2: adenylosuccinate lyase (EC 4.3.2.2). Genes: AWC22_13995 (A0A1X2D7F0)
  N(6)-(1,2-dicarboxyethyl)-AMP = fumarate + AMP [RHEA:16853]
  (2S)-2-[5-amino-1-(5-phospho-beta-D-ribosyl)imidazole-4-carboxamido]succinate = 5-amino-1-(5-phospho-beta-D-ribosyl)imidazole-4-carboxamide + fumarate [RHEA:23920]

Sub-pathway: formate from 10-formyl-5,6,7,8-tetrahydrofolate
Step 1 of 1: formyltetrahydrofolate deformylase (EC 3.5.1.10). Genes: purU (AWC22_07945, A0A1X2AUK9), purU (AWC22_16375, A0A1X2D1H4)
  (6R)-10-formyltetrahydrofolate + H2O = (6S)-5,6,7,8-tetrahydrofolate + formate + H(+) [RHEA:19833]
